Valine, leucine and isoleucine biosynthesis - Methanocaldococcus fervens
KEGG pathway mfe00290
Organism: Methanocaldococcus fervens (Prokaryotes > Archaea > Methanobacteriota > Methanocaldococcus)
Genes are placed on KEGG's reference pathway by orthology. The organism may not use every step.
Class: Metabolism > Amino acid metabolism

[Valine/isoleucine biosynthesis, pyruvate => valine / 2-oxobutanoate => isoleucine (module M00019, complete in this genome)]
1. Pyruvate => (S)-2-Acetolactate. (S)-2-Acetolactate + CO2 <=> 2 Pyruvate (R00226, EC 2.2.1.6). Catalysed by acetolactate synthase I/II/III large subunit: Mefer_0138, Mefer_0954; acetolactate synthase I/III small subunit: Mefer_0195.
2. (S)-2-Acetolactate <=> 3-Hydroxy-3-methyl-2-oxobutanoic acid (R05071, EC 1.1.1.86). Catalysed by ketol-acid reductoisomerase: Mefer_1479.
3. 3-Hydroxy-3-methyl-2-oxobutanoic acid <=> (R)-2,3-Dihydroxy-3-methylbutanoate. (R)-2,3-Dihydroxy-3-methylbutanoate + NADP+ <=> 3-Hydroxy-3-methyl-2-oxobutanoic acid + NADPH + H+ (R04440, EC 1.1.1.86). Catalysed by ketol-acid reductoisomerase: Mefer_1479.
Alternative to steps 2-3: (S)-2-Acetolactate => (R)-2,3-Dihydroxy-3-methylbutanoate. (R)-2,3-Dihydroxy-3-methylbutanoate + NADP+ <=> (S)-2-Acetolactate + NADPH + H+ (R04439, EC 1.1.1.86). Catalysed by ketol-acid reductoisomerase: Mefer_1479.
4. (R)-2,3-Dihydroxy-3-methylbutanoate => 3-Methyl-2-oxobutanoic acid. (R)-2,3-Dihydroxy-3-methylbutanoate <=> 3-Methyl-2-oxobutanoic acid + H2O (R04441, EC 4.2.1.9). Catalysed by dihydroxy-acid dehydratase: Mefer_0042.
5. 3-Methyl-2-oxobutanoic acid => L-Valine. L-Valine + 2-Oxoglutarate <=> 3-Methyl-2-oxobutanoic acid + L-Glutamate (R01214, EC 2.6.1.42). Catalysed by branched-chain amino acid aminotransferase: Mefer_0910.
6. New starting compound: 2-Oxobutanoate => (S)-2-Aceto-2-hydroxybutanoate. Pyruvate + 2-Oxobutanoate <=> (S)-2-Aceto-2-hydroxybutanoate + CO2 (R08648, EC 2.2.1.6). Catalysed by acetolactate synthase I/II/III large subunit: Mefer_0138, Mefer_0954; acetolactate synthase I/III small subunit: Mefer_0195.
7. (S)-2-Aceto-2-hydroxybutanoate <=> (R)-3-Hydroxy-3-methyl-2-oxopentanoate (R05069, EC 1.1.1.86). Catalysed by ketol-acid reductoisomerase: Mefer_1479.
8. (R)-3-Hydroxy-3-methyl-2-oxopentanoate <=> (R)-2,3-Dihydroxy-3-methylpentanoate. (R)-2,3-Dihydroxy-3-methylpentanoate + NADP+ <=> (R)-3-Hydroxy-3-methyl-2-oxopentanoate + NADPH + H+ (R05068, EC 1.1.1.86). Catalysed by ketol-acid reductoisomerase: Mefer_1479.
9. (R)-2,3-Dihydroxy-3-methylpentanoate => (S)-3-Methyl-2-oxopentanoic acid. (R)-2,3-Dihydroxy-3-methylpentanoate <=> (S)-3-Methyl-2-oxopentanoic acid + H2O (R05070, EC 4.2.1.9). Catalysed by dihydroxy-acid dehydratase: Mefer_0042.
10. (S)-3-Methyl-2-oxopentanoic acid => L-Isoleucine. L-Isoleucine + 2-Oxoglutarate <=> (S)-3-Methyl-2-oxopentanoic acid + L-Glutamate (R02199, EC 2.6.1.42). Catalysed by branched-chain amino acid aminotransferase: Mefer_0910.

[Isoleucine biosynthesis, pyruvate => 2-oxobutanoate (module M00535, complete in this genome)]
1. Pyruvate => (R)-2-Methylmalate. Acetyl-CoA + Pyruvate + H2O <=> (R)-2-Methylmalate + CoA (R07399, EC 2.3.3.21). Catalysed by (R)-citramalate synthase: Mefer_0142.
2. (R)-2-Methylmalate => 2-Methylmaleate. (R)-2-Methylmalate <=> 2-Methylmaleate + H2O (R03896, EC 4.2.1.35). Catalysed by 3-isopropylmalate/(R)-2-methylmalate dehydratase large subunit: Mefer_0713; 3-isopropylmalate/(R)-2-methylmalate dehydratase small subunit: Mefer_0041.
3. 2-Methylmaleate => D-erythro-3-Methylmalate. 2-Methylmaleate + H2O <=> D-erythro-3-Methylmalate (R03898, EC 4.2.1.35). Catalysed by 3-isopropylmalate/(R)-2-methylmalate dehydratase large subunit: Mefer_0713; 3-isopropylmalate/(R)-2-methylmalate dehydratase small subunit: Mefer_0041.
4. D-erythro-3-Methylmalate => 2-Oxobutanoate. 2-Oxobutanoate + CO2 + NADH + H+ <=> D-erythro-3-Methylmalate + NAD+ (R00994, EC 1.1.1.85). Catalysed by 3-isopropylmalate dehydrogenase: Mefer_1072.

[Leucine biosynthesis, 2-oxoisovalerate => 2-oxoisocaproate (module M00432, complete in this genome)]
1. 3-Methyl-2-oxobutanoic acid + Acetyl-CoA => alpha-Isopropylmalate. alpha-Isopropylmalate + CoA <=> Acetyl-CoA + 3-Methyl-2-oxobutanoic acid + H2O (R01213, EC 2.3.3.13). Catalysed by 2-isopropylmalate synthase: Mefer_0244.
2. alpha-Isopropylmalate <=> (2R,3S)-3-Isopropylmalate. alpha-Isopropylmalate <=> 2-Isopropylmaleate + H2O (R03968, EC 4.2.1.33). Catalysed by 3-isopropylmalate/(R)-2-methylmalate dehydratase large subunit: Mefer_0713; 3-isopropylmalate/(R)-2-methylmalate dehydratase small subunit: Mefer_0041. Then: (2R,3S)-3-Isopropylmalate <=> 2-Isopropylmaleate + H2O (R04001, EC 4.2.1.33). Catalysed by 3-isopropylmalate/(R)-2-methylmalate dehydratase large subunit: Mefer_0713; 3-isopropylmalate/(R)-2-methylmalate dehydratase small subunit: Mefer_0041.
3. (2R,3S)-3-Isopropylmalate => 4-Methyl-2-oxopentanoate. (2R,3S)-3-Isopropylmalate + NAD+ <=> (2S)-2-Isopropyl-3-oxosuccinate + NADH + H+ (R04426, EC 1.1.1.85). Catalysed by 3-isopropylmalate dehydrogenase: Mefer_1072. Then: 4-Methyl-2-oxopentanoate + CO2 <=> (2S)-2-Isopropyl-3-oxosuccinate (R01652). Non-enzymatic.

[Further reactions]
L-Leucine <=> 4-Methyl-2-oxopentanoate. L-Leucine + 2-Oxoglutarate <=> 4-Methyl-2-oxopentanoate + L-Glutamate (R01090, EC 2.6.1.42). Catalysed by branched-chain amino acid aminotransferase: Mefer_0910.

[Modules complete in this genome]
Valine/isoleucine biosynthesis, pyruvate => valine / 2-oxobutanoate => isoleucine (M00019)
Isoleucine biosynthesis, pyruvate => 2-oxobutanoate (M00535)
Leucine biosynthesis, 2-oxoisovalerate => 2-oxoisocaproate (M00432)
